UMP biosynthesis via salvage pathway in Marinobacter salinus

Class: Pyrimidine metabolism. Proteins placed by automatic annotation (unreviewed entries).

Sub-pathway: UMP from uracil
Step 1 of 1: uracil phosphoribosyltransferase (EC 2.4.2.9). Genes: upp (BKP64_02915, A0A1D9GHV2)
  UMP + diphosphate = 5-phospho-alpha-D-ribose 1-diphosphate + uracil [RHEA:13017]
